# Bradyrhizobium sp. SEMIA

Carbohydrate-active enzymes of this genome, by CAZy family (locus or protein name [GenBank protein]).
Taxonomy ID: 2597515
Lineage: cellular organisms; Bacteria; Pseudomonadati; Pseudomonadota; Alphaproteobacteria; Hyphomicrobiales; Nitrobacteraceae; Bradyrhizobium; unclassified Bradyrhizobium
Glycoside Hydrolases (GH) in 53 proteins; GlycosylTransferases (GT) in 71 proteins; Polysaccharide Lyases (PL) in 2 proteins; Carbohydrate Esterases (CE) in 8 proteins; Carbohydrate-Binding Modules (CBM) in 7 proteins

GH1
  FOM02_02100 [QOG16312.1]
  FOM02_16260 [QOG18664.1]
GH3
  FOM02_32565 (NagZ) [QOG21342.1]
  FOM02_15595 [QOG18547.1]
GH5
  FOM02_26255 [QOG20328.1]
GH10
  FOM02_23930 [QOG19949.1]
GH13
  FOM02_06525 [QOG17042.1]
  FOM02_45655 [QOG23454.1]
  FOM02_06530 (TreS) [QOG17043.1]
  FOM02_42770 [QOG22987.1]
  FOM02_01850 [QOG16277.1]
  FOM02_06550 (TreY) [QOG17047.1]
  FOM02_01845 [QOG16276.1]
GH15
  FOM02_06515 [QOG17040.1]
  FOM02_36245 [QOG21926.1]
GH16
  FOM02_18490 [QOG23691.1]
  FOM02_02105 [QOG16313.1]
  FOM02_45820 [QOG23481.1]
GH17
  FOM02_39815 [QOG23980.1]
  FOM02_11820 [QOG17927.1]
GH17+GT2
  FOM02_11810 [QOG17926.1]
GH23
  FOM02_44350 [QOG24038.1]
  FOM02_05935 [QOG16945.1]
  FOM02_34540 [QOG21656.1]
  FOM02_09210 [QOG17496.1]
  FOM02_28110 [QOG20641.1]
  FOM02_12360 [QOG18021.1]
  FOM02_39970 [QOG22549.1]
  FOM02_11150 [QOG17814.1]
  FOM02_36885 [QOG22040.1]
GH28
  FOM02_30635 [QOG21041.1]
GH77
  FOM02_06520 (MalQ) [QOG17041.1]
GH79
  FOM02_06845 [QOG17102.1]
GH88
  FOM02_34940 [QOG21721.1]
GH102
  FOM02_00635 [QOG23499.1]
GH103
  FOM02_21300 [QOG23725.1]
  FOM02_19980 [QOG19287.1]
  FOM02_13335 [QOG18188.1]
  FOM02_11375 [QOG17850.1]
  FOM02_34185 [QOG21599.1]
  FOM02_18065 [QOG18960.1]
GH127
  FOM02_39360 [QOG22449.1]
GH176
  FOM02_12620 [QOG18070.1]
GHnc
  FOM02_07125 [QOG17149.1]
  FOM02_04920 [QOG16771.1]
  FOM02_43595 [QOG24030.1]
  FOM02_36290 [QOG21933.1]
GT1
  FOM02_31880 [QOG21233.1]
  FOM02_26185 [QOG20315.1]
GT2
  FOM02_04880 [QOG16764.1]
  FOM02_02755 [QOG16409.1]
  FOM02_14340 [QOG18344.1]
  FOM02_14605 [QOG18386.1]
  FOM02_45825 [QOG24064.1]
  FOM02_37530 [QOG22156.1]
  FOM02_34115 [QOG21590.1]
  FOM02_28055 [QOG20632.1]
  FOM02_37540 [QOG22157.1]
  FOM02_14600 [QOG23651.1]
  FOM02_43895 [QOG23169.1]
  FOM02_26420 [QOG20355.1]
  FOM02_30500 (NodC) [QOG21023.1]
GT4
  FOM02_28025 [QOG23795.1]
  FOM02_37460 [QOG22143.1]
  FOM02_10000 [QOG17627.1]
  FOM02_02385 [QOG16357.1]
  FOM02_45660 [QOG23455.1]
  FOM02_40055 [QOG22564.1]
  FOM02_07310 [QOG17182.1]
  FOM02_45415 [QOG23412.1]
  FOM02_40090 [QOG22569.1]
  FOM02_26225 [QOG20322.1]
  FOM02_17480 [QOG23679.1]
  FOM02_40020 [QOG22558.1]
  FOM02_37535 [QOG23943.1]
  FOM02_18485 [QOG19034.1]
  FOM02_07550 [QOG17226.1]
  FOM02_12610 [QOG18068.1]
  FOM02_07275 [QOG17175.1]
  FOM02_07715 [QOG17252.1]
  FOM02_45830 [QOG23482.1]
  FOM02_37365 [QOG22126.1]
  FOM02_05805 [QOG16924.1]
  FOM02_18500 [QOG19036.1]
  FOM02_17490 [QOG18863.1]
  FOM02_02500 [QOG16372.1]
  FOM02_40060 [QOG22565.1]
  FOM02_18520 [QOG19040.1]
GT5
  FOM02_29930 [QOG20933.1]
  FOM02_02495 (GlgA) [QOG16371.1]
  FOM02_12740 (GlgA) [QOG18091.1]
GT19
  FOM02_10780 (LpxB) [QOG17755.1]
GT20
  FOM02_29195 (fragment) [QOG20816.1]
  FOM02_29200 (fragment) [QOG23816.1]
  FOM02_30695 [QOG21050.1]
  FOM02_38080 [QOG22242.1]
GT23
  FOM02_30470 [QOG21017.1]
GT25
  FOM02_04900 [QOG16767.1]
GT26
  FOM02_37525 [QOG22155.1]
  FOM02_15835 [QOG18591.1]
GT30
  FOM02_14270 [QOG18335.1]
GT32
  FOM02_31635 [QOG21188.1]
  FOM02_04945 [QOG16776.1]
GT35
  FOM02_03920 (GlgP) [QOG16603.1]
GT39
  FOM02_34395 [QOG21633.1]
GT41
  FOM02_39525 (fragment) [QOG22474.1]
  FOM02_39530 (fragment) [QOG22475.1]
GT51
  FOM02_26405 (PbpC) [QOG20353.1]
  FOM02_25015 [QOG20130.1]
  FOM02_17445 [QOG18856.1]
  FOM02_02640 (MtgA) [QOG16392.1]
GT119
  FOM02_05630 (FtsW) [QOG16896.1]
GT121
  FOM02_07580 [QOG23585.1]
  FOM02_37485 [QOG22148.1]
GTnc
  FOM02_07590 [QOG17230.1]
  FOM02_24825 [QOG20099.1]
  FOM02_32090 [QOG21268.1]
PL12
  FOM02_07305 [QOG17181.1]
  FOM02_07285 [QOG17177.1]
CE4
  FOM02_30505 (NodB) [QOG21024.1]
  FOM02_35460 [QOG21802.1]
  FOM02_27820 [QOG20594.1]
  FOM02_16185 (PuuE) [QOG18652.1]
  FOM02_27825 [QOG20595.1]
  FOM02_00205 [QOG16009.1]
CE9
  FOM02_44190 (NagA) [QOG24036.1]
CE11
  FOM02_09550 [QOG17549.1]
CBM48+GH13
  FOM02_06545 (TreZ) [QOG17046.1]
  FOM02_02510 (GlgX) [QOG16374.1]
  FOM02_06535 (GlgB) [QOG17044.1]
  FOM02_02460 (TreZ) [QOG23531.1]
  FOM02_24245 (GlgX) [QOG20005.1]
  FOM02_06540 (GlgX) [QOG17045.1]
CBM50+CBM50
  FOM02_11255 [QOG17829.1]